MapMan bin: Protein biosynthesis > aminoacyl-tRNA synthetase activities > serine-tRNA ligase
Species: Tarenaya hassleriana
Database: MapMan bin assignment (PLAZA 5.0)
Identifier: 17.2.18
Parent bin: Protein biosynthesis > aminoacyl-tRNA synthetase activities

Genes assigned to this bin (3):
- THA.LOC104814183
- THA.LOC104818684
- THA.LOC104821709
